Protein lipoylation via endogenous pathway in Candidatus Aquirickettsiella gammari

Class: Protein modification. Proteins placed by automatic annotation (unreviewed entries).

Sub-pathway: protein N(6)-(lipoyl)lysine from octanoyl-[acyl-carrier-protein]
Step 1 of 2: lipoyl(octanoyl) transferase (EC 2.3.1.181). Genes: lipB (CFE62_004085, A0A370CJD7)
  octanoyl-[ACP] + L-lysyl-[protein] = N(6)-octanoyl-L-lysyl-[protein] + holo-[ACP] + H(+) [RHEA:17665]
Step 2 of 2: lipoyl synthase (EC 2.8.1.8). Genes: lipA (CFE62_004090, A0A370CJ87)
  [[Fe-S] cluster scaffold protein carrying a second [4Fe-4S](2+) cluster] + N(6)-octanoyl-L-lysyl-[protein] + 2 oxidized [2Fe-2S]-[ferredoxin] + 2 S-adenosyl-L-methionine + 4 H(+) = [[Fe-S] cluster scaffold protein] + N(6)-[(R)-dihydrolipoyl]-L-lysyl-[protein] + 4 Fe(3+) + 2 hydrogen sulfide + 2 5'-deoxyadenosine + 2 L-methionine + 2 reduced [2Fe-2S]-[ferredoxin] [RHEA:16585]
